vitamin D signaling pathway
Canis lupus familiaris, Rat Genome Database Pathway Ontology annotations

The active vitamin D metabolite plays important roles in cell growth and differentiation and in immunity. Its receptor is a transcription factor nuclear receptor.

Identifier: PW:0001013
Parent terms: is a transcription factor mediated signaling pathway; is a vitamin and vitamin metabolites signaling pathway; is a transcription pathway via transcription factor mediated signaling
Evidence codes: ISO sequence orthology

Genes annotated directly (1):
- NCOA6 (nuclear receptor coactivator 6): ISO PMID:10866662
